One subsystem of ecModel_batch_curated (Yeast-Species-GEMs, ec_Zygosaccharomyces_rouxii_GEM), a genome-scale metabolic model of Zygosaccharomyces rouxii: 3 reactions and 2 genes.

reaction | equation | compartment | EC | gene rule | PMID
squalene epoxidase (NAD) | H+ + NADH + oxygen + squalene -> (S)-2,3-epoxysqualene + H2O + NAD | endoplasmic reticulum | 1.14.14.17 | C5DRS7_ZYGRC | -
squalene epoxidase (NADP) | H+ + NADPH + oxygen + squalene -> (S)-2,3-epoxysqualene + H2O + NADP(+) | endoplasmic reticulum | 1.14.14.17 | C5DRS7_ZYGRC | -
squalene synthase | 2 farnesyl diphosphate + H+ + NADPH -> 2 diphosphate + NADP(+) + squalene | cytoplasm | 2.5.1.21 | C5DP71_ZYGRC | -

Subsystem: Sesquiterpenoid and triterpenoid biosynthesis